Pathway: Biosynthesis of vancomycin group antibiotics - Streptomyces changanensis
KEGG pathway schg01055
Organism: Streptomyces changanensis (Prokaryotes > Bacteria > Actinomycetota > Streptomyces)
Genes are placed on KEGG's reference pathway by orthology. The organism may not use every step.
Class: Metabolism > Metabolism of terpenoids and polyketides

Reactions
dTDP-glucose => dTDP-4-oxo-6-deoxy-D-glucose. dTDP-glucose <=> dTDP-4-oxo-6-deoxy-D-glucose + H2O (R06513, EC 4.2.1.46). Catalysed by dTDP-glucose 4,6-dehydratase: NRO40_01865, rfbB (NRO40_11185), rfbB (NRO40_12730).
dTDP-4-oxo-6-deoxy-D-glucose => dTDP-3,4-dioxo-2,6-dideoxy-D-glucose. dTDP-4-oxo-6-deoxy-D-glucose <=> dTDP-3,4-dioxo-2,6-dideoxy-D-glucose + H2O (R05518, EC 4.2.1.159). Catalysed by dTDP-4-dehydro-6-deoxy-alpha-D-glucopyranose 2,3-dehydratase: NRO40_12710.
dTDP-3,4-dioxo-2,6-dideoxy-D-glucose => dTDP-3-amino-2,3,6-trideoxy-4-keto-D-glucose. dTDP-3,4-dioxo-2,6-dideoxy-D-glucose + L-Glutamate <=> dTDP-3-amino-2,3,6-trideoxy-4-keto-D-glucose + 2-Oxoglutarate (R06631, EC 2.6.1.-). Catalysed by dTDP-3-amino-2,3,6-trideoxy-4-keto-D-glucose/dTDP-3-amino-3,4,6-trideoxy-alpha-D-glucose/dTDP-2,6-dideoxy-D-kanosamine transaminase: NRO40_12725.
dTDP-3-amino-2,3,6-trideoxy-C-methyl-D-erythro-hexopyranos-4-ulose <=> dTDP-L-4-oxovancosamine (R06628, EC 5.1.3.-). Catalysed by 5-epimerase: NRO40_12720, NRO40_12765.

Compounds on the reference map, across all species
L-Tyrosine; Malonyl-CoA; dTDP-glucose; 3-(4-Hydroxyphenyl)pyruvate; (S)-4-Hydroxymandelate; 4-Hydroxyphenylglyoxylate; dTDP-3,4-dioxo-2,6-dideoxy-D-glucose; Vancomycin; dTDP-4-oxo-6-deoxy-D-glucose; Chloroeremomycin; 3,5-Dihydroxy-phenylglycine; dTDP-3-amino-2,3,6-trideoxy-4-keto-D-glucose; dTDP-3-amino-2,3,6-trideoxy-C-methyl-D-erythro-hexopyranos-4-ulose; dTDP-L-4-oxovancosamine; dTDP-L-epivancosamine; dTDP-L-vancosamine; L-4-Hydroxyphenylglycine; 3,5-Dihydroxyphenylacetyl-CoA; 3,5-Dihydroxyphenylglyoxylate

Drugs
Vancomycin (USP)

Related pathways
Phenylalanine, tyrosine and tryptophan biosynthesis; Amino sugar and nucleotide sugar metabolism; Pyruvate metabolism
